A KEGG organism pathway
Organism: Methanothrix thermoacetophila (Prokaryotes > Archaea > Methanobacteriota > Methanothrix)
Projected from a reference pathway through KEGG orthologs, so not all of it need apply to this organism.

[Reaction sequence 1 (genes listed for only part of it)]
Step 1: D-Fructose 6-phosphate => D-Glucosamine 6-phosphate. L-Glutamine + D-Fructose 6-phosphate <=> L-Glutamate + D-Glucosamine 6-phosphate (R00768, EC 2.6.1.16). Catalysed by glutamine---fructose-6-phosphate transaminase (isomerizing): Mthe_1680.
Step 2: D-Glucosamine 6-phosphate <=> alpha-D-Glucosamine 1-phosphate. Reaction R02060. No gene is listed for this step.
Step 3: alpha-D-Glucosamine 1-phosphate => N-Acetyl-alpha-D-glucosamine 1-phosphate. Acetyl-CoA + alpha-D-Glucosamine 1-phosphate <=> CoA + N-Acetyl-alpha-D-glucosamine 1-phosphate (R05332, EC 2.3.1.157). Catalysed by UDP-N-acetylglucosamine diphosphorylase / glucose-1-phosphate thymidylyltransferase / UDP-N-acetylgalactosamine diphosphorylase / glucosamine-1-phosphate N-acetyltransferase / galactosamine-1-phosphate N-acetyltransferase: Mthe_0901.
Step 4: N-Acetyl-alpha-D-glucosamine 1-phosphate => UDP-N-acetyl-alpha-D-glucosamine. UTP + N-Acetyl-alpha-D-glucosamine 1-phosphate <=> Diphosphate + UDP-N-acetyl-alpha-D-glucosamine (R00416, EC 2.7.7.23). Catalysed by UDP-N-acetylglucosamine diphosphorylase / glucose-1-phosphate thymidylyltransferase / UDP-N-acetylgalactosamine diphosphorylase / glucosamine-1-phosphate N-acetyltransferase / galactosamine-1-phosphate N-acetyltransferase: Mthe_0901.

[Reaction sequence 2 (genes listed for only part of it)]
Step 1: D-Fructose 6-phosphate => D-Glucosamine 6-phosphate. Reaction R00768 (Mthe_1680), as in step 1 of reaction sequence 1.
Step 2: D-Glucosamine 6-phosphate <=> D-Galactosamine 6-phosphate. Reaction R12220. No gene is listed for this step.
Step 3: D-Galactosamine 6-phosphate <=> alpha-D-Galactosamine 1-phosphate. Reaction R12221. No gene is listed for this step.
Step 4: alpha-D-Galactosamine 1-phosphate => N-Acetyl-alpha-D-galactosamine 1-phosphate. Acetyl-CoA + alpha-D-Galactosamine 1-phosphate <=> CoA + N-Acetyl-alpha-D-galactosamine 1-phosphate (R12242, EC 2.3.1.276). Catalysed by UDP-N-acetylglucosamine diphosphorylase / glucose-1-phosphate thymidylyltransferase / UDP-N-acetylgalactosamine diphosphorylase / glucosamine-1-phosphate N-acetyltransferase / galactosamine-1-phosphate N-acetyltransferase: Mthe_0901.
Step 5: N-Acetyl-alpha-D-galactosamine 1-phosphate <=> UDP-N-acetyl-D-galactosamine. UTP + N-Acetyl-alpha-D-galactosamine 1-phosphate <=> Diphosphate + UDP-N-acetyl-D-galactosamine (R10183, EC 2.7.7.83). Catalysed by UDP-N-acetylglucosamine diphosphorylase / glucose-1-phosphate thymidylyltransferase / UDP-N-acetylgalactosamine diphosphorylase / glucosamine-1-phosphate N-acetyltransferase / galactosamine-1-phosphate N-acetyltransferase: Mthe_0901.

[Reaction sequence 3 (genes listed for only part of it)]
Step 1: alpha-D-Glucose => alpha-D-Glucose 6-phosphate. Reaction R01786 or R02189. No gene is listed for this step.
Step 2: alpha-D-Glucose 6-phosphate <=> D-Glucose 1-phosphate. D-Glucose 1-phosphate <=> alpha-D-Glucose 6-phosphate (R00959, EC 5.4.2.2). Catalysed by phosphomannomutase / phosphoglucomutase: Mthe_1258.
Step 3: D-Glucose 1-phosphate <=> UDP-glucose. UTP + D-Glucose 1-phosphate <=> Diphosphate + UDP-glucose (R00289, EC 2.7.7.9). Catalysed by UTP--glucose-1-phosphate uridylyltransferase: Mthe_1080.

[Reaction sequence 4 (genes listed for only part of it)]
Step 1: UDP-glucose => UDP-glucuronate. UDP-glucose + H2O + 2 NAD+ <=> UDP-glucuronate + 2 NADH + 2 H+ (R00286, EC 1.1.1.22). Catalysed by UDPglucose 6-dehydrogenase: Mthe_0952, Mthe_1081.
Step 2: UDP-glucuronate => UDP-D-xylose. UDP-glucuronate <=> UDP-D-xylose + CO2 (R01384, EC 4.1.1.35). Catalysed by UDP-glucuronate decarboxylase: Mthe_1079.
Step 3: UDP-D-xylose <=> UDP-L-arabinose. Reaction R01473. No gene is listed for this step.

[Further reactions]
* D-Mannose 6-phosphate <=> D-Mannose 1-phosphate (R01818, EC 5.4.2.8). Catalysed by phosphomannomutase / phosphoglucomutase: Mthe_1258.
* alpha-D-Galactose 1-phosphate <=> UDP-alpha-D-galactose. UDP-glucose + alpha-D-Galactose 1-phosphate <=> D-Glucose 1-phosphate + UDP-alpha-D-galactose (R00955, EC 2.7.7.12). Catalysed by UDPglucose--hexose-1-phosphate uridylyltransferase: Mthe_1550.
* UDP-glucose <=> UDP-alpha-D-galactose (R00291, EC 5.1.3.2). Catalysed by UDP-glucose 4-epimerase: Mthe_0280, Mthe_1062.
* UDP-N-acetyl-alpha-D-glucosamine <=> UDP-N-acetyl-D-galactosamine (R00418, EC 5.1.3.7). Catalysed by UDP-N-acetylglucosamine/UDP-N-acetyl-alpha-D-glucosaminouronate 4-epimerase: Mthe_0136.
* alpha-D-Glucose 6-phosphate <=> beta-D-Fructose 6-phosphate (R02740, EC 5.3.1.9). Catalysed by glucose-6-phosphate isomerase, archaeal: Mthe_1146.
* alpha-D-Glucose 6-phosphate <=> D-Fructose 6-phosphate (R13199, EC 5.3.1.9). Catalysed by glucose-6-phosphate isomerase, archaeal: Mthe_1146.
* D-Glucose 1-phosphate => dTDP-glucose. dTTP + D-Glucose 1-phosphate <=> Diphosphate + dTDP-glucose (R02328, EC 2.7.7.24). Catalysed by glucose-1-phosphate thymidylyltransferase: Mthe_0954, Mthe_1679; UDP-N-acetylglucosamine diphosphorylase / glucose-1-phosphate thymidylyltransferase / UDP-N-acetylgalactosamine diphosphorylase / glucosamine-1-phosphate N-acetyltransferase / galactosamine-1-phosphate N-acetyltransferase: Mthe_0901.

This pathway is Amino sugar and nucleotide sugar metabolism - Methanothrix thermoacetophila.
KEGG pathway mtp00520
Class: Metabolism > Glycan biosynthesis and metabolism
